Energy Metabolism in Uliginosibacterium gangwonense DSM 18521
Subsystem of EMBL GEMs Uliginosibacterium gangwonense DSM 18521, a genome-scale metabolic model of Uliginosibacterium gangwonense DSM 18521. It holds 3 reactions and 4 genes.
The model file names no subsystems; reactions are grouped by the subsystem or pathway that their identifiers have in BiGG, VMH, KEGG or MetaCyc, so a group may be only a fragment of its pathway.

reaction | equation | compartment | EC | gene rule | PMID
NADH dehydrogenase | 3 H+ [cytosol] + NADH [cytosol] + Ubiquinone [cytosol] → NAD+ [cytosol] + 2 H+ [extracellular space] + Ubiquinol [cytosol] | several | - | WP_018606045.1 or WP_018608508.1 | -
Rubredoxin oxidoreductase | NADH + 2 Rubredoxin oxidized → H+ + NAD+ + 2 Rubredoxin reduced | cytosol | - | WP_018608418.1 and WP_083917770.1 | -
Rubredoxin oxygen reductase | 4 H+ + O2 + 4 Rubredoxin reduced → 2 H2O + 4 Rubredoxin oxidized | cytosol | - | - | -

Genes: WP_018606045.1, WP_018608508.1, WP_018608418.1, WP_083917770.1